Protein glycosylation in Shimia isoporae

Class: Protein modification. Proteins placed by automatic annotation (unreviewed entries).

Other members. Genes: BXY66_0863 (A0A4R1NQ67)
